Organism: Capsella grandiflora
Source: PlantRegMap
Method: promoter motif matches that lie in conserved elements or pass the FunTFBS conservation filter

Targets with a functional binding site (FunTFBS) (126):
Cagra.0026s0031, Cagra.0027s0006, Cagra.0053s0007, Cagra.0053s0008, Cagra.0096s0074, Cagra.0133s0019, Cagra.0154s0002, Cagra.0179s0040, Cagra.0216s0012, Cagra.0228s0051, Cagra.0228s0066, Cagra.0239s0010, Cagra.0239s0011, Cagra.0248s0027, Cagra.0248s0044, Cagra.0248s0125, Cagra.0255s0025, Cagra.0334s0026, Cagra.0334s0027, Cagra.0402s0045, Cagra.0402s0057, Cagra.0402s0058, Cagra.0418s0020, Cagra.0427s0002, Cagra.0430s0061,
Cagra.0434s0047, Cagra.0445s0004, Cagra.0495s0005, Cagra.0534s0023, Cagra.0568s0020, Cagra.0568s0107, Cagra.0568s0136, Cagra.0578s0081, Cagra.0612s0022, Cagra.0612s0026, Cagra.0612s0073, Cagra.0612s0107, Cagra.0684s0020, Cagra.0716s0090, Cagra.0736s0023, Cagra.0799s0067, Cagra.0888s0022, Cagra.0906s0017, Cagra.0926s0045, Cagra.10399s0005, Cagra.10427s0020, Cagra.10510s0007, Cagra.10834s0005, Cagra.10840s0013, Cagra.11315s0002,
Cagra.12076s0008, Cagra.12113s0003, Cagra.1225s0025, Cagra.1226s0093, Cagra.1232s0014, Cagra.13170s0006, Cagra.1317s0071, Cagra.1361s0002, Cagra.1361s0016, Cagra.1361s0032, Cagra.1361s0033, Cagra.1365s0075, Cagra.1472s0012, Cagra.1472s0014, Cagra.1597s0005, Cagra.1658s0008, Cagra.1658s0009, Cagra.1671s0331, Cagra.1671s0337, Cagra.1671s0387, Cagra.1718s0015, Cagra.1725s0096, Cagra.1822s0085, Cagra.1952s0032, Cagra.1953s0001,
Cagra.1961s0032, Cagra.1981s0013, Cagra.2007s0041, Cagra.2007s0042, Cagra.2007s0043, Cagra.2213s0001, Cagra.2231s0011, Cagra.2231s0023, Cagra.2243s0007, Cagra.2248s0025, Cagra.2281s0018, Cagra.2369s0002, Cagra.2387s0005, Cagra.23907s0009, Cagra.2438s0022, Cagra.2662s0005, Cagra.2771s0012, Cagra.2848s0048, Cagra.3217s0005, Cagra.3262s0024, Cagra.3356s0064, Cagra.3392s0004, Cagra.3467s0006, Cagra.3694s0005, Cagra.3745s0018,
Cagra.3823s0015, Cagra.4085s0001, Cagra.4318s0002, Cagra.4395s0121, Cagra.4395s0165, Cagra.4396s0062, Cagra.4399s0014, Cagra.4456s0012, Cagra.4497s0012, Cagra.4538s0004, Cagra.4553s0015, Cagra.4610s0001, Cagra.4622s0007, Cagra.4845s0001, Cagra.4894s0033, Cagra.6133s0035, Cagra.6160s0010, Cagra.6170s0022, Cagra.6170s0023, Cagra.6273s0005, Cagra.6624s0025, Cagra.6777s0002, Cagra.6942s0038, Cagra.7286s0002, Cagra.7623s0001,
Cagra.8005s0018

Targets with a motif in a conserved element (446):
Cagra.0001s0025, Cagra.0001s0028, Cagra.0003s0002, Cagra.0003s0005, Cagra.0003s0025, Cagra.0004s0017, Cagra.0007s0001, Cagra.0007s0006, Cagra.0027s0015, Cagra.0050s0015, Cagra.0050s0068, Cagra.0050s0124, Cagra.0050s0125, Cagra.0050s0132, Cagra.0056s0003, Cagra.0056s0004, Cagra.0077s0008, Cagra.0084s0026, Cagra.0086s0006, Cagra.0086s0050, Cagra.0090s0019, Cagra.0090s0020, Cagra.0094s0029, Cagra.0094s0030, Cagra.0096s0016,
Cagra.0096s0073, Cagra.0104s0026, Cagra.0114s0044, Cagra.0114s0051, Cagra.0117s0013, Cagra.0133s0029, Cagra.0133s0063, Cagra.0133s0089, Cagra.0134s0001, Cagra.0147s0043, Cagra.0147s0070, Cagra.0149s0013, Cagra.0154s0005, Cagra.0154s0027, Cagra.0154s0039, Cagra.0205s0001, Cagra.0205s0002, Cagra.0216s0004, Cagra.0228s0013, Cagra.0228s0029, Cagra.0228s0037, Cagra.0228s0054, Cagra.0228s0055, Cagra.0248s0059, Cagra.0259s0005,
Cagra.0259s0007, Cagra.0268s0010, Cagra.0277s0019, Cagra.0316s0041, Cagra.0338s0009, Cagra.0342s0010, Cagra.0342s0011, Cagra.0342s0015, Cagra.0380s0018, Cagra.0402s0009, Cagra.0402s0010, Cagra.0402s0035, Cagra.0418s0004, Cagra.0430s0021, Cagra.0430s0054, Cagra.0430s0055, Cagra.0434s0041, Cagra.0447s0015, Cagra.0447s0016, Cagra.0448s0005, Cagra.0448s0006, Cagra.0450s0011, Cagra.0450s0014, Cagra.0450s0026, Cagra.0483s0022,
Cagra.0483s0076, Cagra.0487s0015, Cagra.0487s0016, Cagra.0487s0021, Cagra.0503s0010, Cagra.0534s0047, Cagra.0542s0052, Cagra.0551s0031, Cagra.0551s0032, Cagra.0551s0034, Cagra.0562s0004, Cagra.0562s0042, Cagra.0562s0043, Cagra.0562s0054, Cagra.0568s0090, Cagra.0568s0124, Cagra.0568s0125, Cagra.0568s0126, Cagra.0568s0241, Cagra.0578s0036, Cagra.0578s0037, Cagra.0596s0053, Cagra.0605s0087, Cagra.0612s0004, Cagra.0612s0063,
Cagra.0612s0065, Cagra.0612s0066, Cagra.0612s0104, Cagra.0613s0007, Cagra.0650s0005, Cagra.0664s0018, Cagra.0686s0006, Cagra.0698s0019, Cagra.0716s0062, Cagra.0736s0006, Cagra.0736s0009, Cagra.0736s0029, Cagra.0736s0037, Cagra.0753s0001, Cagra.0753s0026, Cagra.0753s0027, Cagra.0779s0010, Cagra.0799s0021, Cagra.0799s0026, Cagra.0799s0040, Cagra.0799s0093, Cagra.0799s0094, Cagra.0807s0027, Cagra.0824s0001, Cagra.0824s0002,
Cagra.0824s0079, Cagra.0824s0090, Cagra.0824s0091, Cagra.0834s0040, Cagra.0834s0041, Cagra.0839s0007, Cagra.0844s0049, Cagra.0888s0012, Cagra.0891s0038, Cagra.0891s0039, Cagra.0891s0055, Cagra.0897s0028, Cagra.0897s0033, Cagra.0897s0073, Cagra.0917s0024, Cagra.0917s0069, Cagra.0925s0016, Cagra.0925s0048, Cagra.0925s0049, Cagra.0925s0053, Cagra.0925s0072, Cagra.0926s0025, Cagra.0926s0040, Cagra.0926s0041, Cagra.0926s0087,
Cagra.0926s0102, Cagra.0926s0109, Cagra.0932s0006, Cagra.0951s0002, Cagra.0993s0004, Cagra.0993s0005, Cagra.1013s0005, Cagra.1013s0006, Cagra.1036s0012, Cagra.10702s0004, Cagra.10745s0006, Cagra.1078s0017, Cagra.1080s0018, Cagra.1085s0040, Cagra.1085s0045, Cagra.1097s0009, Cagra.1103s0001, Cagra.1131s0012, Cagra.1131s0027, Cagra.1157s0005, Cagra.1189s0027, Cagra.1194s0002, Cagra.1194s0003, Cagra.1194s0046, Cagra.1211s0012,
Cagra.1216s0011, Cagra.1225s0014, Cagra.1225s0064, Cagra.1225s0085, Cagra.1226s0076, Cagra.1232s0004, Cagra.1255s0005, Cagra.1261s0028, Cagra.1262s0023, Cagra.1262s0024, Cagra.1268s0013, Cagra.12978s0004, Cagra.1301s0001, Cagra.1305s0012, Cagra.1329s0008, Cagra.13424s0007, Cagra.1361s0006, Cagra.1361s0045, Cagra.1365s0073, Cagra.1365s0116, Cagra.1365s0117, Cagra.1372s0018, Cagra.1378s0005, Cagra.1383s0012, Cagra.1383s0013,
Cagra.1383s0082, Cagra.1393s0006, Cagra.1399s0003, Cagra.1399s0004, Cagra.1427s0004, Cagra.1443s0001, Cagra.14571s0004, Cagra.1504s0025, Cagra.1504s0026, Cagra.1504s0030, Cagra.1504s0032, Cagra.1508s0103, Cagra.1508s0138, Cagra.1508s0173, Cagra.1508s0174, Cagra.1517s0042, Cagra.15322s0009, Cagra.1561s0003, Cagra.1561s0004, Cagra.1561s0016, Cagra.1561s0024, Cagra.1561s0025, Cagra.1561s0034, Cagra.1561s0063, Cagra.15822s0014,
Cagra.1597s0003, Cagra.1597s0009, Cagra.1597s0016, Cagra.1619s0008, Cagra.1629s0015, Cagra.1629s0018, Cagra.1655s0003, Cagra.1655s0028, Cagra.1671s0017, Cagra.1671s0066, Cagra.1671s0082, Cagra.1671s0083, Cagra.1671s0247, Cagra.1671s0251, Cagra.1671s0252, Cagra.1671s0292, Cagra.1671s0308, Cagra.1671s0370, Cagra.1671s0371, Cagra.1671s0380, Cagra.1671s0404, Cagra.1681s0002, Cagra.1681s0003, Cagra.1681s0005, Cagra.1695s0024,
Cagra.1695s0033, Cagra.1696s0032, Cagra.1696s0042, Cagra.1696s0043, Cagra.1714s0010, Cagra.17186s0002, Cagra.1718s0016, Cagra.1725s0018, Cagra.1725s0019, Cagra.1725s0039, Cagra.1725s0076, Cagra.1725s0136, Cagra.1742s0007, Cagra.1742s0009, Cagra.1742s0026, Cagra.1742s0031, Cagra.1744s0020, Cagra.1772s0006, Cagra.1787s0006, Cagra.18132s0001, Cagra.1822s0005, Cagra.1822s0006, Cagra.1841s0004, Cagra.1876s0010, Cagra.1884s0001,
Cagra.1961s0061, Cagra.1961s0079, Cagra.1961s0096, Cagra.1968s0093, Cagra.1968s0112, Cagra.1981s0004, Cagra.1981s0026, Cagra.1986s0004, Cagra.2007s0013, Cagra.2007s0020, Cagra.20893s0007, Cagra.2093s0006, Cagra.2098s0005, Cagra.2098s0020, Cagra.21096s0002, Cagra.2117s0022, Cagra.2117s0065, Cagra.2175s0016, Cagra.2179s0034, Cagra.2179s0040, Cagra.2179s0053, Cagra.2238s0086, Cagra.2238s0089, Cagra.2238s0090, Cagra.2238s0092,
Cagra.2238s0104, Cagra.2238s0105, Cagra.2240s0028, Cagra.2257s0003, Cagra.2261s0013, Cagra.2306s0023, Cagra.2306s0025, Cagra.2306s0026, Cagra.2315s0012, Cagra.2350s0028, Cagra.2350s0030, Cagra.2350s0100, Cagra.2374s0063, Cagra.23907s0008, Cagra.23907s0013, Cagra.2438s0006, Cagra.2438s0025, Cagra.2481s0006, Cagra.2515s0056, Cagra.2515s0057, Cagra.2519s0018, Cagra.2519s0030, Cagra.2519s0049, Cagra.2564s0024, Cagra.25917s0014,
Cagra.2622s0001, Cagra.2622s0027, Cagra.2625s0023, Cagra.2636s0006, Cagra.2636s0016, Cagra.2662s0013, Cagra.2692s0006, Cagra.2692s0015, Cagra.27134s0001, Cagra.2761s0007, Cagra.2767s0008, Cagra.2848s0017, Cagra.2848s0042, Cagra.2848s0061, Cagra.2848s0063, Cagra.2925s0002, Cagra.2925s0035, Cagra.2961s0034, Cagra.2991s0028, Cagra.3125s0002, Cagra.3132s0018, Cagra.3132s0019, Cagra.3166s0055, Cagra.3166s0060, Cagra.3346s0013,
Cagra.3356s0056, Cagra.3364s0003, Cagra.3364s0021, Cagra.3373s0005, Cagra.3432s0008, Cagra.3501s0051, Cagra.3501s0067, Cagra.3501s0072, Cagra.3501s0101, Cagra.3501s0117, Cagra.3501s0122, Cagra.3517s0026, Cagra.3517s0051, Cagra.3527s0029, Cagra.3527s0032, Cagra.3527s0066, Cagra.3678s0002, Cagra.3744s0004, Cagra.3756s0007, Cagra.3802s0005, Cagra.3807s0003, Cagra.3822s0001, Cagra.4003s0028, Cagra.4003s0036, Cagra.4003s0037,
Cagra.4082s0005, Cagra.4082s0010, Cagra.4237s0002, Cagra.4247s0010, Cagra.4273s0011, Cagra.4290s0009, Cagra.4331s0001, Cagra.4395s0011, Cagra.4395s0101, Cagra.4395s0222, Cagra.4396s0002, Cagra.4396s0007, Cagra.4399s0009, Cagra.4440s0007, Cagra.4456s0004, Cagra.4491s0002, Cagra.4538s0006, Cagra.4962s0005, Cagra.5070s0001, Cagra.5070s0021, Cagra.5070s0022, Cagra.5163s0003, Cagra.5341s0005, Cagra.5414s0030, Cagra.5494s0005,
Cagra.5497s0024, Cagra.5588s0004, Cagra.5588s0013, Cagra.5588s0014, Cagra.5641s0004, Cagra.5641s0005, Cagra.5641s0019, Cagra.5647s0004, Cagra.5650s0014, Cagra.5650s0019, Cagra.5954s0005, Cagra.5954s0007, Cagra.5996s0002, Cagra.6011s0017, Cagra.6170s0017, Cagra.6197s0019, Cagra.6369s0008, Cagra.6400s0002, Cagra.6624s0028, Cagra.6624s0037, Cagra.6745s0005, Cagra.6845s0041, Cagra.6845s0057, Cagra.6845s0059, Cagra.6942s0045,
Cagra.6943s0030, Cagra.6943s0031, Cagra.6952s0002, Cagra.6981s0006, Cagra.7234s0001, Cagra.7242s0006, Cagra.7254s0003, Cagra.7526s0012, Cagra.7623s0002, Cagra.7654s0007, Cagra.7786s0008, Cagra.7786s0009, Cagra.8164s0001, Cagra.8193s0003, Cagra.8632s0014, Cagra.8967s0004, Cagra.8996s0014, Cagra.9332s0001, Cagra.9514s0002, Cagra.9553s0002, Cagra.9785s0006

Regulon: Cagra.4395s0138 targets
